Pathway: Ribosome - Candidatus Tremblaya phenacola
KEGG pathway tpj03010
Organism: Candidatus Tremblaya phenacola (Prokaryotes > Bacteria > Betaproteobacteria > Tremblayella)
Projected from a reference pathway through KEGG orthologs, so not all of it need apply to this organism.
Class: Genetic Information Processing > Translation

Genes
* rpsA (TPPAVE_050): 30S ribosomal protein S1 [K02945]
* rpsB (TPPAVE_096): 30S ribosomal subunit protein S2 [K02967]
* rpsC (TPPAVE_167): 30S ribosomal subunit protein S3 [K02982]
* rpsD (TPPAVE_150): 30S ribosomal subunit protein S4 [K02986]
* rpsE (TPPAVE_158): 30S ribosomal subunit protein S5 [K02988]
* rpsF (TPPAVE_110): 30S ribosomal subunit protein S6 [K02990]
* rpsG (TPPAVE_177): 30S ribosomal subunit protein S7 [K02992]
* rpsH (TPPAVE_161): putative 30S ribosomal subunit protein S8 [K02994]
* rpsI (TPPAVE_039): 30S ribosomal subunit protein S9 [K02996]
* rpsJ (TPPAVE_174): 30S ribosomal subunit protein S10 [K02946]
* rpsK (TPPAVE_151): 30S ribosomal subunit protein S11 [K02948]
* rpsL (TPPAVE_178): 30S ribosomal subunit protein S12 [K02950]
* rpsM (TPPAVE_152): 30S ribosomal subunit protein S13 [K02952]
* rpsN (TPPAVE_162): putative 30S ribosomal subunit protein S14 [K02954]
* rpsO (TPPAVE_063): 30S ribosomal subunit protein S15 [K02956]
* rpsP (TPPAVE_051): 30S ribosomal protein S16 [K02959]
* rpsQ (TPPAVE_165): 30S ribosomal subunit protein S17 [K02961]
* rpsR (TPPAVE_111): 30S ribosomal subunit protein S18 [K02963]
* rpsS (TPPAVE_169): 30S ribosomal subunit protein S19 [K02965]
* rpsT (TPPAVE_036): 30S ribosomal subunit protein S20 [K02968]
* rpsU (TPPAVE_010): 30S ribosomal protein S21 [K02970]
* rplA (TPPAVE_182): putative 50S ribosomal subunit protein L1 [K02863]
* rplB (TPPAVE_170): 50S ribosomal subunit protein L2 [K02886]
* rplC (TPPAVE_173): 50S ribosomal subunit protein L3 [K02906]
* rplD (TPPAVE_172): putative 50S ribosomal subunit protein L4 [K02926]
* rplE (TPPAVE_163): putative 50S ribosomal subunit protein L5 [K02931]
* rplF (TPPAVE_160): 50S ribosomal subunit protein L6 [K02933]
* rplLJ (TPPAVE_181): 50S ribosomal subunit proteins L7/L12 and L10 [K02935]
* rplK (TPPAVE_183): 50S ribosomal subunit protein L11 [K02867]
* rplM (TPPAVE_038): 50S ribosomal subunit protein L13 [K02871]
* rplN (TPPAVE_164): 50S ribosomal subunit protein L14 [K02874]
* rplO (TPPAVE_156): 50S ribosomal subunit protein L15 [K02876]
* rplP (TPPAVE_166): 50S ribosomal subunit protein L16 [K02878]
* rplR (TPPAVE_159): 50S ribosomal subunit protein L18 [K02881]
* rplS (TPPAVE_052): 50S ribosomal protein L19 [K02884]
* rplT (TPPAVE_106): 50S ribosomal protein L20 [K02887]
* rplU (TPPAVE_p2): putative 50S ribosomal subunit protein L21 [K02888]
* rplV (TPPAVE_168): 50S ribosomal subunit protein L22 [K02890]
* rplY (TPPAVE_200): 50S ribosomal subunit protein L25 [K02897]
* rpmA (TPPAVE_p1): putative 50S ribosomal protein L27 [K02899]
* rpmD (TPPAVE_157): 50S ribosomal subunit protein L30 [K02907]
* rpmE (TPPAVE_115): 50S ribosomal subunit protein L31 [K02909]
* rpmF (TPPAVE_022): 50S ribosomal subunit protein L32 [K02911]
* rpmG (TPPAVE_072): 50S ribosomal subunit protein L33 [K02913]
* rpmI (TPPAVE_105): 50S ribosomal protein L35P [K02916]
* rpmJ (TPPAVE_153): putative 50S ribosomal subunit protein L36 [K02919]
* rrsA (TPPAVE_191): 16S ribosomal RNA [K01977]
* rrlA (TPPAVE_190): 23S ribosomal RNA [K01980]
* rrfA (TPPAVE_064): 5S ribosomal RNA [K01985]
* rrfA (TPPAVE_189): 5S ribosomal RNA [K01985]
